7-cyano-7-deazaguanine biosynthesis in Phytopseudomonas daroniae

Class: Purine metabolism. Proteins placed by automatic annotation (unreviewed entries).

Member: 6-carboxytetrahydropterin synthase (EC 4.1.2.50). Genes: queD (DNK06_24710, A0A4Q9QEZ3)
  7,8-dihydroneopterin 3'-triphosphate + H2O = 6-carboxy-5,6,7,8-tetrahydropterin + triphosphate + acetaldehyde + 2 H(+) [RHEA:27966]
Member: 7-carboxy-7-deazaguanine synthase (EC 4.3.99.3). Genes: queE (DNK06_16565, A0A4Q9QIY6)
  6-carboxy-5,6,7,8-tetrahydropterin + H(+) = 7-carboxy-7-carbaguanine + NH4(+) [RHEA:27974]
Member: 7-cyano-7-deazaguanine synthase (EC 6.3.4.20). Genes: queC (DNK06_16560, A0A4Q9QIN2)
  7-carboxy-7-carbaguanine + NH4(+) + 2 ATP = 7-cyano-7-carbaguanine + 2 AMP + 2 diphosphate + 2 H(+) [RHEA:27982]
